Hypericibacter-adhaerens (paromita98/RECONSTRUCTION-OF-GENOME-SCALE-METABOLIC-MODEL): glucosinolate biosynthesis from dihomomethionine
Organism: Hypericibacter adhaerens
7 reactions and 9 genes.

1. L-Cysteine hydrogen-sulfide-lyase (deaminating; pyruvate-forming), EC 4.4.1.1, 4.2.1.15
   H2O + L-Cysteine => H+ + Pyruvate + NH3 + H2S  (cytosol)
   Genes: NZ_CP042582_1_2001682_2000567 or NZ_CP042582_1_2053020_2051755 or NZ_CP042582_1_2345507_2344350 or NZ_CP042582_1_3045948_3047219 or NZ_CP042582_1_3414638_3413553 or NZ_CP042582_1_4412804_4411545 or NZ_CP042582_1_4787414_4786149 or NZ_CP042582_1_4916382_4915231
   KEGG R00782; MetaNetX MNXR96994

2. L-Cystine L-Cysteine-lyase (deaminating), EC 4.4.1.1, 4.2.1.15
   H2O + L-Cystine <=> Pyruvate + NH3 + Thiocysteine  (cytosol)
   Genes: NZ_CP042582_1_2001682_2000567 or NZ_CP042582_1_2053020_2051755 or NZ_CP042582_1_2345507_2344350 or NZ_CP042582_1_3045948_3047219 or NZ_CP042582_1_3414638_3413553 or NZ_CP042582_1_4412804_4411545 or NZ_CP042582_1_4787414_4786149 or NZ_CP042582_1_4916382_4915231
   KEGG R02408; MetaNetX MNXR96943

3. Cystathionine L-homocysteine-lyase (deaminating), EC 4.4.1.13, 4.4.1.6, 4.4.1.8
   H2O + Cystathionine => Pyruvate + NH3 + Homocysteine  (cytosol)
   Genes: NZ_CP042582_1_2762627_2763820

4. Selenocystathionine L-homocysteine-lyase (deaminating), EC 4.4.1.13, 4.4.1.6, 4.4.1.8
   H2O + Selenocystathionine => Pyruvate + NH3 + Selenohomocysteine  (cytosol)
   Genes: NZ_CP042582_1_2762627_2763820
   KEGG R04941; MetaNetX MNXR104316

5. S-Alkyl-L-cysteine alkylthiol-lyase (deaminating), EC 4.4.1.13, 4.4.1.6, 4.4.1.8
   H2O + H+ + S-Alkyl-L-cysteine => Pyruvate + NH3 + Alkyl thiol  (cytosol)
   Genes: NZ_CP042582_1_2762627_2763820
   KEGG R02953; MetaNetX MNXR107849

6. RS-CH2-CH(NH3+)COO- thiol-lyase (deaminating), EC 4.4.1.13, 4.4.1.6, 4.4.1.8
   H2O + H+ + S-Aryl-L-cysteine => Pyruvate + NH3 + RSH  (cytosol)
   Genes: NZ_CP042582_1_2762627_2763820
   KEGG R03528; MetaNetX MNXR108231

7. L-cystathionine L-homocysteine-lyase (deaminating; pyruvate-forming), EC 4.4.1.13, 4.4.1.6, 4.4.1.8
   H2O + (2R)-2-azaniumyl-4-{[(2R)-2-azaniumyl-2-carboxylatoethyl]sulfanyl}butanoate => Pyruvate + NH3 + Homocysteine  (cytosol)
   Genes: NZ_CP042582_1_2762627_2763820